A KEGG organism pathway
Organism: Acidithiobacillus caldus ATCC 51756 (Prokaryotes > Bacteria > other Pseudomonadota > Acidithiobacillus)
Projected from a reference pathway through KEGG orthologs, so not all of it need apply to this organism.

Reactions:
* L-Tyrosine <=> 3-(4-Hydroxyphenyl)pyruvate. L-Tyrosine + 2-Oxoglutarate <=> 3-(4-Hydroxyphenyl)pyruvate + L-Glutamate (R00734, EC 2.6.1.1, 2.6.1.9). Catalysed by aspartate aminotransferase: Acaty_c0938; histidinol-phosphate aminotransferase: Acaty_c0381, Acaty_c1155.
* 3-Fumarylpyruvate => Pyruvate + Fumarate. 3-Fumarylpyruvate + H2O <=> Fumarate + Pyruvate (R01085, EC 3.7.1.5). Catalysed by acylpyruvate hydrolase: Acaty_c1398.

Compounds on the reference map, across all species:
Pyruvate; Succinate; L-Tyrosine; Fumarate; Phenol; Acetoacetate; Succinate semialdehyde; 3,4-Dihydroxy-L-phenylalanine; Tyramine; Hydroquinone; Homogentisate; L-Noradrenaline; 2,5-Dihydroxybenzoate; 4-Hydroxyphenylacetate; L-Adrenaline; 4-Coumarate; Dopaquinone; 4-Maleylacetoacetate; 3,5-Diiodo-L-tyrosine; 4-Fumarylacetoacetate; 3,4-Dihydroxyphenylacetate; 3-(4-Hydroxyphenyl)pyruvate; Maleic acid; L-Dopachrome; Thyroxine; Rosmarinate; Maleylpyruvate; N-Methyltyramine; Triiodothyronine; 3-Fumarylpyruvate; 3-Iodo-L-tyrosine; 2-Oxohept-3-enedioate; 4-Chlorophenylacetate; Dopamine; 4-Hydroxyphenylacetaldehyde; (R)-3-(4-Hydroxyphenyl)lactate; 3,4-Dihydroxyphenylacetaldehyde; 3-(3,4-Dihydroxyphenyl)pyruvate; 5-Carboxy-2-oxohept-3-enedioate; 5,6-Dihydroxyindole-2-carboxylate; 5-Carboxymethyl-2-hydroxymuconate; 3-Amino-3-(4-hydroxyphenyl)propanoate; 2-Hydroxy-5-carboxymethylmuconate semialdehyde; 4-(L-Alanin-3-yl)-2-hydroxy-cis,cis-muconate 6-semialdehyde; 5-(L-Alanin-3-yl)-2-hydroxy-cis,cis-muconate 6-semialdehyde; 4-Hydroxyphenylacetyl-CoA; 2-Hydroxy-3-(4-hydroxyphenyl)propenoate; 3,4-Dihydroxyphenylethyleneglycol; 3,4-Dihydroxymandelaldehyde; 5,6-Dihydroxyindole; Indole-5,6-quinone; 3,4-Dihydroxymandelate; 3-Methoxy-4-hydroxyphenylacetaldehyde; Homovanillate; 3-Methoxy-4-hydroxyphenylglycolaldehyde; 3-Methoxy-4-hydroxymandelate; Gentisate aldehyde; 3-Methoxytyramine; L-Metanephrine; L-Normetanephrine; 3-Hydroxyphenylacetate; 3-Methoxy-4-hydroxyphenylethyleneglycol; 4-Hydroxyphenylacetylglutamic acid; p-Hydroxyphenylacetylglycine; 2-Hydroxyhepta-2,4-dienedioate; 2-Carboxy-2,3-dihydro-5,6-dihydroxyindole; 4-Hydroxyphenylethanol; Salidroside; Stizolobate; Stizolobinate; Hordenine; 2,4-Dihydroxyhept-2-enedioate; 3,4-Dihydroxyphenylpropanoate; Cysteinyldopa; Phaeomelanin; Eumelanin; 5,6-Indolequinone-2-carboxylic acid; (R)-3-(3,4-Dihydroxyphenyl)lactate; Atromentin

Name of this pathway: Tyrosine metabolism - Acidithiobacillus caldus ATCC 51756
KEGG pathway acz00350
Class: Metabolism > Amino acid metabolism

Related pathways:
* Citrate cycle (TCA cycle); Phenylalanine metabolism; Phenylalanine, tyrosine and tryptophan biosynthesis; Pyruvate metabolism; Butanoate metabolism
